Pathway: Taurine and hypotaurine metabolism - Amphiura filiformis
KEGG pathway afil00430
Organism: Amphiura filiformis (Eukaryotes > Animals > other Deuterostomes > Echinoderms)
Genes are placed on KEGG's reference pathway by orthology. The organism may not use every step.
Only part of this genome's gene assignments is listed here.
Class: Metabolism > Metabolism of other amino acids

Reactions:
- L-Cysteine => 3-Sulfino-L-alanine. L-Cysteine + Oxygen <=> 3-Sulfino-L-alanine (R00893, EC 1.13.11.20). Catalysed by cysteine dioxygenase: 140142958.
- L-Cysteate => Taurine. L-Cysteate <=> Taurine + CO2 (R01682, EC 4.1.1.15). Catalysed by glutamate decarboxylase: 140142764.
- Taurine => 5-L-Glutamyl-taurine. (5-L-Glutamyl)-peptide + Taurine <=> Peptide + 5-L-Glutamyl-taurine (R01687, EC 2.3.2.2). Catalysed by gamma-glutamyltranspeptidase / glutathione hydrolase: 140150151; gamma-glutamyltranspeptidase / glutathione hydrolase / leukotriene-C4 hydrolase: 140159540.
- 3-Sulfino-L-alanine => Hypotaurine. 3-Sulfino-L-alanine <=> Hypotaurine + CO2 (R02466, EC 4.1.1.15). Catalysed by glutamate decarboxylase: 140142764.
- Cysteamine => Hypotaurine. Cysteamine + Oxygen <=> Hypotaurine (R02467, EC 1.13.11.19). Catalysed by cysteamine dioxygenase: 140154877.
